A KEGG organism pathway
Organism: Schleiferilactobacillus harbinensis (Prokaryotes > Bacteria > Bacilli > Schleiferilactobacillus)
Genes are placed on KEGG's reference pathway by orthology. The organism may not use every step.

## Reaction sequence 1
1) D-Glucuronate <=> D-Fructuronate (R01482, EC 5.3.1.12). Catalysed by glucuronate isomerase: uxaC (D1010_14715).
2) D-Fructuronate <=> D-Mannonate. D-Mannonate + NAD+ <=> D-Fructuronate + NADH + H+ (R02454, EC 1.1.1.57). Catalysed by fructuronate reductase: D1010_14705, D1010_14725.
3) D-Mannonate <=> 2-Dehydro-3-deoxy-D-gluconate. D-Mannonate <=> 2-Dehydro-3-deoxy-D-gluconate + H2O (R05606, EC 4.2.1.8). Catalysed by mannonate dehydratase: uxuA (D1010_14720).
4) 2-Dehydro-3-deoxy-D-gluconate <=> 2-Dehydro-3-deoxy-6-phospho-D-gluconate. ATP + 2-Dehydro-3-deoxy-D-gluconate <=> ADP + 2-Dehydro-3-deoxy-6-phospho-D-gluconate (R01541, EC 2.7.1.45). Catalysed by 2-dehydro-3-deoxygluconokinase: D1010_14360, D1010_15420.
5) 2-Dehydro-3-deoxy-6-phospho-D-gluconate <=> Pyruvate + D-Glyceraldehyde 3-phosphate. 2-Dehydro-3-deoxy-6-phospho-D-gluconate <=> D-Glyceraldehyde 3-phosphate + Pyruvate (R05605, EC 4.1.2.14). Catalysed by 2-dehydro-3-deoxyphosphogluconate aldolase / (4S)-4-hydroxy-2-oxoglutarate aldolase: eda (D1010_15405).

## Further reactions
* beta-D-Glucuronoside => D-Glucuronate. H2O + beta-D-Glucuronoside <=> D-Glucuronate + Alcohol (R01478, EC 3.2.1.31). Catalysed by beta-glucuronidase: uidA (D1010_02555), uidA (D1010_16380).
* Xylitol <=> D-Xylulose. Xylitol + NAD+ <=> D-Xylulose + NADH + H+ (R01896, EC 1.1.1.14). Catalysed by L-iditol 2-dehydrogenase: D1010_01045.
* D-Xylulose <=> D-Xylulose 5-phosphate. ATP + D-Xylulose <=> ADP + D-Xylulose 5-phosphate (R01639, EC 2.7.1.17). Catalysed by xylulokinase: xylB (D1010_02495).
* D-Glucose 1-phosphate => UDP-glucose. UTP + D-Glucose 1-phosphate <=> Diphosphate + UDP-glucose (R00289, EC 2.7.7.9). Catalysed by UTP--glucose-1-phosphate uridylyltransferase: galU (D1010_04735), D1010_05240.
* D-Galacturonate <=> D-Tagaturonate (R01983, EC 5.3.1.12). Catalysed by glucuronate isomerase: uxaC.
* L-Xylulose <=> L-Xylulose 1-phosphate. ATP + L-Xylulose <=> ADP + L-Xylulose 1-phosphate (R01902, EC 2.7.1.5). Catalysed by rhamnulokinase: D1010_15315.
* D-Xylose <=> D-Xylulose (R01432, EC 5.3.1.5). Catalysed by xylose isomerase: xylA (D1010_02490).
* 5-Dehydro-4-deoxy-D-glucuronate <=> (4S)-4,6-Dihydroxy-2,5-dioxohexanoate (R04383, EC 5.3.1.17). Catalysed by 4-deoxy-L-threo-5-hexosulose-uronate ketol-isomerase: kduI (D1010_14970), kduI (D1010_15520).
* 2-Dehydro-3-deoxy-D-gluconate <=> (4S)-4,6-Dihydroxy-2,5-dioxohexanoate. 2-Dehydro-3-deoxy-D-gluconate + NAD+ <=> (4S)-4,6-Dihydroxy-2,5-dioxohexanoate + NADH + H+ (R01542, EC 1.1.1.127). Catalysed by 2-dehydro-3-deoxy-D-gluconate 5-dehydrogenase: kduD (D1010_15525), kduD (D1010_17690).
* D-Ribulose 5-phosphate <=> D-Xylulose 5-phosphate (R01529, EC 5.1.3.1). Catalysed by ribulose-phosphate 3-epimerase: D1010_10660.
* D-Arabinose <=> D-Ribulose (R01577, EC 5.3.1.3). Catalysed by L-fucose/D-arabinose isomerase: D1010_15320.
* D-Ribulose 1-phosphate <=> Glycerone phosphate + Glycolaldehyde (R12696, EC 4.1.2.17). Catalysed by L-fuculose-phosphate aldolase: D1010_15330.
* L-Arabinose <=> L-Ribulose (R01761, EC 5.3.1.4). Catalysed by L-arabinose isomerase: araA (D1010_15055).
* L-Ribulose 5-phosphate <=> D-Xylulose 5-phosphate (R05850, EC 5.1.3.4). Catalysed by L-ribulose-5-phosphate 4-epimerase: araD (D1010_02585).

## Compounds on the reference map, across all species
Pyruvate; 2-Oxoglutarate; UDP-glucose; D-Glucose 1-phosphate; Glycerone phosphate; Glycerol; UDP-glucuronate; D-Xylose; D-Glucuronate; D-Ribulose 5-phosphate; 2-Dehydro-3-deoxy-D-gluconate; D-Arabinose; D-Xylulose 5-phosphate; L-Arabinose; Glycolaldehyde; D-Ribulose; D-Xylulose; L-Xylulose; D-Galacturonate; Xylitol; 2,5-Dioxopentanoate; Pectate; Ribitol; D-Lyxose; D-Xylonate; L-Ribulose; D-Mannonate; L-Arabitol; D-Tagaturonate; 3-Dehydro-L-gulonate; Pectin; CDP-ribitol; L-Gulonate; D-Altronate; D-Fructuronate; D-Ribitol 5-phosphate; L-Ribulose 5-phosphate; L-Lyxose; D-Arabitol; D-Xylonolactone; Digalacturonate; L-Glyceraldehyde; D-Xylono-1,4-lactone; beta-D-Glucuronoside; L-Xylulose 5-phosphate; 2-Dehydro-3-deoxy-D-xylonate; 5-Dehydro-4-deoxy-D-glucuronate; (4S)-4,6-Dihydroxy-2,5-dioxohexanoate; (4R,5S)-4,5,6-Trihydroxy-2,3-dioxohexanoate; D-Glucuronate 1-phosphate; L-Xylonate; L-Lyxonate; 4-(4-Deoxy-alpha-D-gluc-4-enuronosyl)-D-galacturonate; L-Xylulose 1-phosphate; 3-Dehydro-L-gulonate 6-phosphate; L-Galactonate; 2-Dehydro-3-deoxy-L-galactonate; 3,6-Anhydro-alpha-L-galactopyranose; 3,6-Anhydro-L-galactonate; D-Ribulose 1-phosphate; 4-Deoxy-L-threo-hex-4-enopyranuronate

This pathway is Pentose and glucuronate interconversions - Schleiferilactobacillus harbinensis.
KEGG pathway lhb00040
Class: Metabolism > Carbohydrate metabolism

## Modules complete in this genome
* Glucuronate degradation, glucuronate => pyruvate + glyceraldehyde-3P (M00061)

## Related pathways
* Glycolysis / Gluconeogenesis; Pentose phosphate pathway; Galactose metabolism; Ascorbate and aldarate metabolism; Amino sugar and nucleotide sugar metabolism; Glycerolipid metabolism; Inositol phosphate metabolism; Riboflavin metabolism
